# Secondary metabolism > terpenoids > carotenoid biosynthesis > apocarotenoids > zaxinone synthase (ZAS)

Organism: Oropetium thomaeum
Source: MapMan bin assignment (PLAZA 5.0)

Genes assigned to this bin (2):
- Ot_Chr2_g06143
- Ot_Chr10_gn30096

Identifier: 9.1.6.3.3
Parent bin: Secondary metabolism > terpenoids > carotenoid biosynthesis > apocarotenoids
